RNA biosynthesis > RNA polymerase II-dependent transcription > transcription initiation
Allium sativum, MapMan bin assignment (PLAZA 5.0)

Identifier: 15.3.3
Parent bin: RNA biosynthesis > RNA polymerase II-dependent transcription
Child terms with annotated genes: RNA biosynthesis > RNA polymerase II-dependent transcription > transcription initiation > TFIIa basal transcription factor heterodimer (9); RNA biosynthesis > RNA polymerase II-dependent transcription > transcription initiation > basal transcription factor (TFIIb) (1); RNA biosynthesis > RNA polymerase II-dependent transcription > transcription initiation > TFIIe basal transcription factor heterodimer (5); RNA biosynthesis > RNA polymerase II-dependent transcription > transcription initiation > TFIIf basal transcription factor heterodimer (4); RNA biosynthesis > RNA polymerase II-dependent transcription > transcription initiation > TFIIh basal transcription factor complex (18); RNA biosynthesis > RNA polymerase II-dependent transcription > transcription initiation > TATA box-binding protein (TBP) regulation (3); RNA biosynthesis > RNA polymerase II-dependent transcription > transcription initiation > SNAP snRNA transcription factor complex (6)

RNA biosynthesis > RNA polymerase II-dependent transcription > transcription initiation > TFIIa basal transcription factor heterodimer (9):
- Asa7G07530
- Asa1G00234
- Asa3G00241
- Asa0G04835
- Asa2G00444
- Asa3G01291
- Asa7G07011
- Asa2G03614
- Asa5G04953

RNA biosynthesis > RNA polymerase II-dependent transcription > transcription initiation > basal transcription factor (TFIIb) (1):
Asa4G02925

RNA biosynthesis > RNA polymerase II-dependent transcription > transcription initiation > TFIIe basal transcription factor heterodimer (5):
Asa0G04604, Asa1G00237, Asa4G02860, Asa6G04847, Asa7G04886

RNA biosynthesis > RNA polymerase II-dependent transcription > transcription initiation > TFIIf basal transcription factor heterodimer (4):
- Asa5G03971
- Asa6G00666
- Asa0G00310
- Asa8G06145

RNA biosynthesis > RNA polymerase II-dependent transcription > transcription initiation > TFIIh basal transcription factor complex (18):
Asa0G03467 Asa0G03628 Asa1G02257 Asa1G04009 Asa1G04677 Asa2G01329 Asa2G01731 Asa3G03497 Asa3G04634 Asa4G04102 Asa7G00266 Asa7G01396 Asa7G02325 Asa7G02470 Asa7G02929 Asa7G03218 Asa7G06540 Asa8G00758

RNA biosynthesis > RNA polymerase II-dependent transcription > transcription initiation > TATA box-binding protein (TBP) regulation (3):
- Asa3G01547
- Asa4G01260
- Asa5G00079

RNA biosynthesis > RNA polymerase II-dependent transcription > transcription initiation > SNAP snRNA transcription factor complex (6):
Asa5G05045, Asa2G06289, Asa1G00244, Asa2G00926, Asa2G06290, Asa2G02651
